Lipopolysaccharide biosynthesis in Candidatus Solibacter usitatus Ellin6076
Subsystem of KBase model GCF_000014905.1, a genome-scale metabolic model of Candidatus Solibacter usitatus Ellin6076. It holds 18 reactions and 13 genes.
The model file names no subsystems; reactions are grouped by the subsystem or pathway that their identifiers have in BiGG, VMH, KEGG or MetaCyc, so a group may be only a fragment of its pathway.

- H2O + Phosphoenolpyruvate + D-Arabinose5-phosphate => Phosphate + 3-Deoxy-D-manno-octulosonate8-phosphate in the cytosol. phosphoenolpyruvate:D-arabinose-5-phosphate C-(1-carboxyvinyl)transferase (phosphate-hydrolysing, 2-carboxy-2-oxoethyl-forming) (EC 2.5.1.55, 4.1.2.16), encoded by ACID_RS31725.
- H2O + 3-Deoxy-D-manno-octulosonate8-phosphate => Phosphate + KDO in the cytosol. 3-Deoxy-D-manno-octulosonate-8-phosphate 8-phosphohydrolase (EC 3.1.3.45), encoded by ACID_RS36180 and ACID_RS11475.
- CTP + KDO => PPi + H+ + CMP-KDO in the cytosol. CTP:3-deoxy-D-manno-octulosonate cytidylyltransferase (EC 2.7.7.38), encoded by ACID_RS31735.
- CMP-KDO + KDO-lipid IV(A) => CMP + H+ + kdo2-lipid iva in the cytosol. CMP-3-deoxy-D-manno-oct-2-ulosonate:(KDO)-lipid IVA 3-deoxy-D-manno-oct-2-ulosonate transferase (EC 2.4.99.13), no gene assigned.
- kdo2-lipid iva + Dodecanoyl-ACP => Lauroyl-KDO2-lipid IV(A) + ACP in the cytosol. Endotoxin Synthesis (lauroyl transferase) (EC 2.3.1.-, 2.3.1.241), encoded by ACID_RS03030.
- Lauroyl-KDO2-lipid IV(A) + Myristoyl-ACP => kdo2-lipid a + ACP in the cytosol. Endotoxin Synthesis (myristoyl transferase) (EC 2.3.1.-), no gene assigned.
- CMP-KDO + Lipid IV(A) => CMP + H+ + KDO-lipid IV(A) in the cytosol. CMP-3-deoxy-D-manno-oct-2-ulosonate:lipid IVA 3-deoxy-D-manno-oct-2-ulosonate transferase (EC 2.4.99.12), no gene assigned.
- UDP-N-acetylglucosamine + H+ + HMA => UDP-3-O-(beta-hydroxymyristoyl)-N-acetylglucosamine + ACP in the cytosol. (R)-3-Hydroxytetradecanoly-[acyl-carrier-protein]:UDP-N-acetyl-glucosamine 3-O-(3-hydroxytetradecanoyl)transferase (EC 2.3.1.129), encoded by ACID_RS14620 and ACID_RS31665.
- H2O + UDP-3-O-(beta-hydroxymyristoyl)-N-acetylglucosamine <=> Acetate + UDP-3-O-(beta-hydroxymyristoyl)-D-glucosamine in the cytosol. UDP-3-O-[(3R)-3-hydroxymyristoyl]-N-acetylglucosamine amidohydrolase (EC 3.5.1.108), encoded by ACID_RS05840.
- UDP-3-O-(beta-hydroxymyristoyl)-D-glucosamine + HMA => UDP-2,3-bis(3-hydroxytetradecanoyl)glucosamine + ACP in the cytosol. (3R)-3-hydroxymyristoyl-[acyl-carrier protein]:UDP-3-O-[(3R)-3-hydroxymyristoyl]-alpha-D-glucosamine N-acetyltransferase (EC 2.3.1.191), encoded by ACID_RS18350 and ACID_RS14585.
- UDP-2,3-bis(3-hydroxytetradecanoyl)glucosamine + Lipid X <=> UDP + Lipid A disaccharide in the cytosol. UDP-2,3-bis(3-hydroxytetradecanoyl)glucosamine:2,3-bis-(3-hydroxytetradecanoyl)-alpha-D-glucosaminyl-1-phosphate 2,3-bis(3-hydroxytetradecanoyl)-glucosaminyltransferase (EC 2.4.1.182), encoded by ACID_RS03900.
- ATP + Lipid A disaccharide => ADP + H+ + Lipid IV(A) in the cytosol. ATP:2,3,2',3'-tetrakis(3-hydroxytetradecanoyl)-D-glucosaminyl-beta-D-1,6-glucosaminyl-alpha-phosphate 4-O'-phosphotransferase (EC 2.7.1.130), no gene assigned.
- H2O + UDP-2,3-bis(3-hydroxytetradecanoyl)glucosamine => 2 H+ + UMP + Lipid X in the cytosol. UDP-2,3-bis[(3R)-3-hydroxymyristoyl]-alpha-D-glucosamine 2,3-bis[(3R)-3-hydroxymyristoyl]-beta-D-glucosaminyl 1-phosphate phosphohydrolase (EC 3.6.1.54), no gene assigned.
- Sedoheptulose7-phosphate => D-Glycero-D-manno-heptose7-phosphate in the cytosol. D-glycero-beta-D-manno-heptose-7-phosphate aldose-ketose-isomerase (EC 5.3.1.28), no gene assigned.
- ATP + D-Glycero-D-manno-heptose7-phosphate => ADP + H+ + D-Glycero-D-manno-heptose1-7-bisphosphate in the cytosol. ATP:D-glycero-beta-D-manno-heptose 7-phosphate 1-phosphotransferase (EC 2.7.1.167), no gene assigned.
- H2O + D-Glycero-D-manno-heptose1-7-bisphosphate => Phosphate + D-Glycero-D-manno-heptose1-phosphate in the cytosol. D-glycero-beta-D-manno-heptose 1,7-bisphosphate 7-phosphohydrolase (EC 3.1.3.82), encoded by ACID_RS02140 and ACID_RS36565.
- ATP + D-Glycero-D-manno-heptose1-phosphate => PPi + ADP-D-glycero-D-manno-heptose in the cytosol. ATP:D-glycero-beta-D-manno-heptose 1-phosphate adenylyltransferase (EC 2.7.7.70), no gene assigned.
- ADP-D-glycero-D-manno-heptose => ADP-L-glycero-D-manno-heptose in the cytosol. ADP-D-glycero-D-manno-heptose 6-epimerase (EC 5.1.3.20), no gene assigned.